A KEGG organism pathway
Organism: Pseudomonas xanthosomatis (Prokaryotes > Bacteria > other Gammaproteobacteria > Pseudomonas)
Derived from the reference map by orthology, which does not show that the pathway is active here.

Reactions
5-Carboxy-2-pentenoyl-CoA => (3S)-3-Hydroxyadipyl-CoA. 5-Carboxy-2-pentenoyl-CoA + H2O <=> (3S)-3-Hydroxyadipyl-CoA (R06942, EC 4.2.1.17). Catalysed by enoyl-CoA hydratase: KSS93_20405.
(3S)-3-Hydroxyadipyl-CoA => 3-Oxoadipyl-CoA. (3S)-3-Hydroxyadipyl-CoA + NAD+ <=> 3-Oxoadipyl-CoA + NADH + H+ (R06941, EC 1.1.1.157). Catalysed by 3-hydroxybutyryl-CoA dehydrogenase: KSS93_17030.
Phenylpyruvate <=> L-Phenylalanine. L-Phenylalanine + 2-Oxoglutarate <=> Phenylpyruvate + L-Glutamate (R00694, EC 2.6.1.57, 2.6.1.9). Catalysed by histidinol-phosphate aminotransferase: KSS93_12145, hisC (KSS93_24405); aromatic-amino-acid transaminase: KSS93_11215, KSS93_19085.
D-Phenylalanine => Phenylpyruvate. D-Phenylalanine + H2O + Quinone <=> Phenylpyruvate + Ammonia + Hydroquinone (R01374, EC 1.4.5.1). Catalysed by D-amino-acid dehydrogenase: KSS93_21455, dadA (KSS93_02645).
Phenylpyruvate => 2-Hydroxyphenylacetate. Phenylpyruvate + Oxygen <=> 2-Hydroxyphenylacetate + CO2 (R01372, EC 1.13.11.27). Catalysed by 4-hydroxyphenylpyruvate dioxygenase: hppD (KSS93_16970).
2-Phenylacetamide => Phenylacetic acid. 2-Phenylacetamide + H2O <=> Phenylacetic acid + Ammonia (R02540, EC 3.5.1.4). Catalysed by amidase: KSS93_13685, KSS93_14380.
L-Phenylalanine => 2-Phenylacetamide. L-Phenylalanine + Oxygen <=> 2-Phenylacetamide + CO2 (R00698, EC 1.11.1.21). Catalysed by catalase-peroxidase: katG (KSS93_18405).
L-Phenylalanine => Phenethylamine. L-Phenylalanine <=> Phenethylamine + CO2 (R00699, EC 4.1.1.28). Catalysed by aromatic-L-amino-acid/L-tryptophan decarboxylase: KSS93_18420.
Phenethylamine <=> Phenylacetaldehyde. Phenethylamine + Oxygen + H2O <=> Phenylacetaldehyde + Ammonia + Hydrogen peroxide (R02613, EC 1.4.3.4). Catalysed by monoamine oxidase: KSS93_19970, KSS93_04195.
L-Phenylalanine => L-Tyrosine. Tetrahydrobiopterin + L-Phenylalanine + Oxygen <=> Dihydrobiopterin + L-Tyrosine + H2O (R01795, EC 1.14.16.1). Catalysed by phenylalanine-4-hydroxylase: phhA (KSS93_22115).

The pathway described above: Phenylalanine metabolism - Pseudomonas xanthosomatis
KEGG pathway pxa00360
Class: Metabolism > Amino acid metabolism
